Pentose and glucuronate interconversions - Enterobacteriaceae bacterium S05
KEGG pathway ebu00040
Organism: Enterobacteriaceae bacterium S05 (Prokaryotes > Bacteria > Enterobacteria > unclassified Enterobacteriaceae)
The steps and any description are KEGG's general ones. This genome's genes are matched to them by orthology.
Class: Metabolism > Carbohydrate metabolism

Glucuronate degradation, glucuronate => pyruvate + glyceraldehyde-3P (module M00061, complete in this genome):
Step 1: D-Glucuronate <=> D-Fructuronate (R01482, EC 5.3.1.12). Catalysed by glucuronate isomerase: CUC76_18660.
Step 2: D-Fructuronate <=> D-Mannonate. D-Mannonate + NAD+ <=> D-Fructuronate + NADH + H+ (R02454, EC 1.1.1.57). Catalysed by fructuronate reductase: CUC76_03060.
Step 3: D-Mannonate <=> 2-Dehydro-3-deoxy-D-gluconate. D-Mannonate <=> 2-Dehydro-3-deoxy-D-gluconate + H2O (R05606, EC 4.2.1.8). Catalysed by mannonate dehydratase: uxuA (CUC76_18200), uxuA (CUC76_23400).
Step 4: 2-Dehydro-3-deoxy-D-gluconate <=> 2-Dehydro-3-deoxy-6-phospho-D-gluconate. ATP + 2-Dehydro-3-deoxy-D-gluconate <=> ADP + 2-Dehydro-3-deoxy-6-phospho-D-gluconate (R01541, EC 2.7.1.45). Catalysed by 2-dehydro-3-deoxygluconokinase: CUC76_16585, CUC76_16785.
Step 5: 2-Dehydro-3-deoxy-6-phospho-D-gluconate <=> Pyruvate + D-Glyceraldehyde 3-phosphate. 2-Dehydro-3-deoxy-6-phospho-D-gluconate <=> D-Glyceraldehyde 3-phosphate + Pyruvate (R05605, EC 4.1.2.14). Catalysed by 2-dehydro-3-deoxyphosphogluconate aldolase / (4S)-4-hydroxy-2-oxoglutarate aldolase: CUC76_24705.

Further reactions:
UDP-glucose <=> UDP-glucuronate. UDP-glucose + H2O + 2 NAD+ <=> UDP-glucuronate + 2 NADH + 2 H+ (R00286, EC 1.1.1.22). Catalysed by UDPglucose 6-dehydrogenase: CUC76_23980.
D-Xylulose <=> D-Xylulose 5-phosphate. ATP + D-Xylulose <=> ADP + D-Xylulose 5-phosphate (R01639, EC 2.7.1.17). Catalysed by xylulokinase: xylB (CUC76_23770).
Pectin => Pectate. Pectin + n H2O <=> n Methanol + Pectate (R02362, EC 3.1.1.11). Catalysed by pectinesterase: CUC76_07405.
D-Glucose 1-phosphate => UDP-glucose. UTP + D-Glucose 1-phosphate <=> Diphosphate + UDP-glucose (R00289, EC 2.7.7.9). Catalysed by UTP--glucose-1-phosphate uridylyltransferase: CUC76_23910, galU (CUC76_25470).
D-Galacturonate <=> D-Tagaturonate (R01983, EC 5.3.1.12). Catalysed by glucuronate isomerase: CUC76_18660.
D-Tagaturonate => D-Altronate. D-Altronate + NAD+ <=> D-Tagaturonate + NADH + H+ (R02555, EC 1.1.1.58). Catalysed by tagaturonate reductase: CUC76_02780.
L-Gulonate <=> D-Fructuronate. L-Gulonate + NAD+ <=> D-Fructuronate + NADH + H+ (R10848, EC 1.1.1.380). Catalysed by L-gulonate 5-dehydrogenase: CUC76_18195.
3-Dehydro-L-gulonate 6-phosphate => L-Xylulose 5-phosphate. 3-Dehydro-L-gulonate 6-phosphate + H+ <=> L-Xylulose 5-phosphate + CO2 (R07125, EC 4.1.1.85). Catalysed by 3-dehydro-L-gulonate-6-phosphate decarboxylase: ulaD (CUC76_13110).
L-Xylulose <=> L-Xylulose 1-phosphate. ATP + L-Xylulose <=> ADP + L-Xylulose 1-phosphate (R01902, EC 2.7.1.5). Catalysed by rhamnulokinase: CUC76_15055.
L-Xylulose 1-phosphate <=> Glycerone phosphate + Glycolaldehyde (R01785, EC 4.1.2.19). Catalysed by rhamnulose-1-phosphate aldolase: CUC76_15065.
2,5-Dioxopentanoate => 2-Oxoglutarate. 2,5-Dioxopentanoate + NADP+ + H2O <=> 2-Oxoglutarate + NADPH + H+ (R00264, EC 1.2.1.26). Catalysed by 2,5-dioxopentanoate dehydrogenase: CUC76_12000.
D-Xylose <=> D-Xylulose (R01432, EC 5.3.1.5). Catalysed by xylose isomerase: xylA (CUC76_12450), xylA (CUC76_16505).
4-(4-Deoxy-alpha-D-gluc-4-enuronosyl)-D-galacturonate => 5-Dehydro-4-deoxy-D-glucuronate. 4-(4-Deoxy-alpha-D-gluc-4-enuronosyl)-D-galacturonate <=> 2 5-Dehydro-4-deoxy-D-glucuronate (R04382, EC 4.2.2.6). Catalysed by oligogalacturonide lyase: CUC76_19965.
Digalacturonate => 4-Deoxy-L-threo-hex-4-enopyranuronate. Digalacturonate <=> 4-Deoxy-L-threo-hex-4-enopyranuronate + D-Galacturonate (R13198, EC 4.2.2.6). Catalysed by oligogalacturonide lyase: CUC76_19965.
4-Deoxy-L-threo-hex-4-enopyranuronate <=> 5-Dehydro-4-deoxy-D-glucuronate (R13196, EC 4.2.99.25). Catalysed by unsaturated pyranuronate lyase: CUC76_20020.
2-Dehydro-3-deoxy-D-gluconate <=> (4S)-4,6-Dihydroxy-2,5-dioxohexanoate. 2-Dehydro-3-deoxy-D-gluconate + NAD+ <=> (4S)-4,6-Dihydroxy-2,5-dioxohexanoate + NADH + H+ (R01542, EC 1.1.1.127). Catalysed by 2-dehydro-3-deoxy-D-gluconate 5-dehydrogenase: kduD (CUC76_04495), kduD (CUC76_19970).
D-Ribulose 5-phosphate <=> D-Xylulose 5-phosphate (R01529, EC 5.1.3.1). Catalysed by ribulose-phosphate 3-epimerase: CUC76_17480.
D-Arabinose <=> D-Ribulose (R01577, EC 5.3.1.3). Catalysed by L-fucose/D-arabinose isomerase: fucI (CUC76_20475).
D-Ribulose <=> D-Ribulose 5-phosphate. ATP + D-Ribulose <=> ADP + D-Ribulose 5-phosphate (R01526, EC 2.7.1.16, 2.7.1.47). Catalysed by L-ribulokinase: araB (CUC76_11345); D-ribulokinase: CUC76_23745.
D-Ribulose => D-Ribulose 1-phosphate. ATP + D-Ribulose <=> ADP + D-Ribulose 1-phosphate (R12695, EC 2.7.1.51). Catalysed by L-fuculokinase: CUC76_20470.
L-Arabinose <=> L-Ribulose (R01761, EC 5.3.1.4). Catalysed by L-arabinose isomerase: CUC76_11350.
L-Ribulose <=> L-Ribulose 5-phosphate. ATP + L-Ribulose <=> ADP + L-Ribulose 5-phosphate (R02439, EC 2.7.1.16). Catalysed by L-ribulokinase: araB.
L-Ribulose 5-phosphate <=> L-Xylulose 5-phosphate (R03244, EC 5.1.3.22). Catalysed by L-ribulose-5-phosphate 3-epimerase: CUC76_13105.
L-Ribulose 5-phosphate <=> D-Xylulose 5-phosphate (R05850, EC 5.1.3.4). Catalysed by L-ribulose-5-phosphate 4-epimerase: araD (CUC76_11355), araD (CUC76_13100).
Ribitol <=> D-Ribulose. Ribitol + NAD+ <=> D-Ribulose + NADH + H+ (R01895, EC 1.1.1.56). Catalysed by ribitol 2-dehydrogenase: CUC76_23750.
D-Arabitol <=> D-Xylulose. D-Arabitol + NAD+ <=> D-Xylulose + NADH + H+ (R05604, EC 1.1.1.11). Catalysed by D-arabinitol 4-dehydrogenase: CUC76_23765.

Modules complete in this genome:
Glucuronate degradation, glucuronate => pyruvate + glyceraldehyde-3P (M00061)
